# Pyruvate metabolism - Strawberry lethal yellows phytoplasma (CPA)
KEGG pathway nzs00620
Organism: Strawberry lethal yellows phytoplasma (CPA) (Prokaryotes > Bacteria > Mycoplasmatota > Phytoplasma)
Genes are placed on KEGG's reference pathway by orthology. The organism may not use every step.
Class: Metabolism > Carbohydrate metabolism

Pyruvate oxidation, pyruvate => acetyl-CoA (module M00307, complete in this genome)
1) Pyruvate + Thiamin diphosphate => 2-(alpha-Hydroxyethyl)thiamine diphosphate. Pyruvate + Thiamin diphosphate <=> 2-(alpha-Hydroxyethyl)thiamine diphosphate + CO2 (R00014, EC 1.2.4.1). Catalysed by pyruvate dehydrogenase E1 component subunit alpha: pdhA (SLY_0509); pyruvate dehydrogenase E1 component subunit beta: pdhB (SLY_0510).
2) 2-(alpha-Hydroxyethyl)thiamine diphosphate + Enzyme N6-(lipoyl)lysine <=> [Dihydrolipoyllysine-residue acetyltransferase] S-acetyldihydrolipoyllysine + Thiamin diphosphate (R03270, EC 1.2.4.1). Catalysed by pyruvate dehydrogenase E1 component subunit alpha: pdhA; pyruvate dehydrogenase E1 component subunit beta: pdhB.
3) [Dihydrolipoyllysine-residue acetyltransferase] S-acetyldihydrolipoyllysine <=> Acetyl-CoA + Enzyme N6-(dihydrolipoyl)lysine. Acetyl-CoA + Enzyme N6-(dihydrolipoyl)lysine <=> CoA + [Dihydrolipoyllysine-residue acetyltransferase] S-acetyldihydrolipoyllysine (R02569, EC 2.3.1.12). Catalysed by pyruvate dehydrogenase E2 component (dihydrolipoyllysine-residue acetyltransferase): pdhC (SLY_0511).
Alternative to steps 1-3: Pyruvate => Acetyl-CoA. Pyruvate + CoA + NAD+ <=> Acetyl-CoA + CO2 + NADH + H+ (R00209, EC 1.2.1.104). Catalysed by pyruvate dehydrogenase E1 component subunit alpha: pdhA; pyruvate dehydrogenase E1 component subunit beta: pdhB; dihydrolipoyl dehydrogenase: pdhD (SLY_0512); pyruvate dehydrogenase E2 component (dihydrolipoyllysine-residue acetyltransferase): pdhC.
4) Enzyme N6-(dihydrolipoyl)lysine <=> Enzyme N6-(lipoyl)lysine. Enzyme N6-(dihydrolipoyl)lysine + NAD+ <=> Enzyme N6-(lipoyl)lysine + NADH + H+ (R07618, EC 1.8.1.4). Catalysed by dihydrolipoyl dehydrogenase: pdhD.

Phosphate acetyltransferase-acetate kinase pathway, acetyl-CoA => acetate (module M00579, complete in this genome)
1) Acetyl-CoA <=> Acetyl phosphate. Acetyl-CoA + Orthophosphate <=> CoA + Acetyl phosphate (R00230, EC 2.3.1.8). Catalysed by putative phosphotransacetylase: pduL (SLY_0146).
2) Acetyl phosphate <=> Acetate. ATP + Acetate <=> ADP + Acetyl phosphate (R00315, EC 2.7.2.1). Catalysed by acetate kinase: ackA (SLY_0840).

Further reactions
Phosphoenolpyruvate => Pyruvate. ATP + Pyruvate <=> ADP + Phosphoenolpyruvate (R00200, EC 2.7.1.40). Catalysed by pyruvate kinase: pyk (SLY_0084).
(S)-Malate <=> Pyruvate. (S)-Malate + NAD+ <=> Pyruvate + CO2 + NADH + H+ (R00214, EC 1.1.1.38). Catalysed by malate dehydrogenase (oxaloacetate-decarboxylating): ytsJ (SLY_0675).
Phosphoenolpyruvate => Pyruvate. Nucleoside triphosphate + Pyruvate <=> NDP + Phosphoenolpyruvate (R02320, EC 2.7.1.40). Catalysed by pyruvate kinase: pyk.

Modules complete in this genome
Phosphate acetyltransferase-acetate kinase pathway, acetyl-CoA => acetate (M00579)
Pyruvate oxidation, pyruvate => acetyl-CoA (M00307)
